phaeogem Aureococcus anophagefferens: methylsalicylate degradation
Organism: Aureococcus anophagefferens
4 reactions and 6 genes.

reaction | equation | compartment | EC | gene rule | PMID
4-methylsalicylate hydroxylase | 4-methylsalicylate + dioxygen + NADH + 2 H+ => 4-methylcatechol + CO2 + H2O + NAD+ | cytosol | - | (EGB04384 and EGB12800) or (EGB12945) or (EGB06634) | -
5-methylsalicylate hydroxylase | 5-methylsalicylate + dioxygen + NADH + 2 H+ => 4-methylcatechol + CO2 + H2O + NAD+ | cytosol | - | (EGB04384 and EGB12800) or (EGB12945) or (EGB06634) | -
acibenzolar-S-methyl esterase | acibenzolar-S-methyl + H2O => acibenzolar + methanol | cytosol | - | EGB06238 and EGB03211 | -
RXNQT-4366 | methylsalicylate + H2O => H+ + salicylate + methanol | cytosol | - | EGB06238 and EGB03211 | -